Histidine metabolism in Micrococcus terreus CGMCC 1 7054
Subsystem of EMBL GEMs Micrococcus terreus CGMCC 1 7054, a genome-scale metabolic model of Micrococcus terreus CGMCC 1 7054. It holds 14 reactions and 15 genes.
The model file names no subsystems; reactions are grouped by the subsystem or pathway that their identifiers have in BiGG, VMH, KEGG or MetaCyc, so a group may be only a fragment of its pathway.

1. Phosphoribosylpyrophosphate synthetase (PRPPS), EC 2.7.6.1
   ATP + Alpha-D-Ribose 5-phosphate <=> AMP + H+ + 5-Phospho-alpha-D-ribose 1-diphosphate  (cytosol)
   Genes: WP_091698055.1

2. ATP phosphoribosyltransferase (ATPPRT), EC 2.4.2.17
   ATP + 5-Phospho-alpha-D-ribose 1-diphosphate => Diphosphate + 1-(5-Phosphoribosyl)-ATP  (cytosol)
   Genes: WP_091694012.1

3. Phosphoribosyl-ATP pyrophosphatase (PRATPP), EC 3.6.1.31
   H2O + 1-(5-Phosphoribosyl)-ATP => H+ + Diphosphate + 1-(5-Phosphoribosyl)-AMP  (cytosol)
   Genes: WP_091694016.1 or WP_091697085.1

4. Phosphoribosyl-AMP cyclohydrolase (PRAMPC), EC 3.5.4.19
   H2O + 1-(5-Phosphoribosyl)-AMP => 1-(5-Phosphoribosyl)-5-[(5-phosphoribosylamino)methylideneamino]imidazole-4-carboxamide  (cytosol)
   Genes: WP_091697085.1

5. 1-(5-phosphoribosyl)-5-[(5-phosphoribosylamino)methylideneamino)imidazole-4-carboxamide isomerase (PRMICI), EC 5.3.1.16
   1-(5-Phosphoribosyl)-5-[(5-phosphoribosylamino)methylideneamino]imidazole-4-carboxamide <=> 5-[(5-phospho-1-deoxyribulos-1-ylamino)methylideneamino]-1-(5-phosphoribosyl)imidazole-4-carboxamide  (cytosol)
   Genes: WP_091694932.1

6. Imidazole-glycerol-3-phosphate synthase (IG3PS), EC 4.1.3.-
   L-Glutamine + 5-[(5-phospho-1-deoxyribulos-1-ylamino)methylideneamino]-1-(5-phosphoribosyl)imidazole-4-carboxamide => 5-Amino-1-(5-Phospho-D-ribosyl)imidazole-4-carboxamide + D-erythro-1-(Imidazol-4-yl)glycerol 3-phosphate + L-Glutamate + H+  (cytosol)
   Genes: WP_091694007.1

7. Imidazoleglycerol-phosphate dehydratase (IGPDH), EC 4.2.1.19
   D-erythro-1-(Imidazol-4-yl)glycerol 3-phosphate => H2O + 3-(Imidazol-4-yl)-2-oxopropyl phosphate  (cytosol)
   Genes: WP_091694938.1

8. Histidinol-phosphate transaminase (HSTPT), EC 2.6.1.9
   L-Glutamate + 3-(Imidazol-4-yl)-2-oxopropyl phosphate => 2-Oxoglutarate + L-Histidinol phosphate  (cytosol)
   Genes: WP_091694942.1 or WP_091695487.1

9. Histidinol-phosphatase (HISTP), EC 3.1.3.15
   H2O + L-Histidinol phosphate => L-Histidinol + Phosphate  (cytosol)
   Genes: WP_091694784.1

10. Histidinol dehydrogenase (HISTD), EC 1.1.1.23
   H2O + L-Histidinol + 2 NAD+ => 3 H+ + L-Histidine + 2 NADH  (cytosol)
   Genes: WP_091695726.1

11. Histidase r (HISDr), EC 4.3.1.3
   L-Histidine => Ammonium + Urocanate  (cytosol)
   Genes: WP_091699326.1

12. Urocanase (URCN), EC 4.2.1.49
   H2O + Urocanate => 4-Imidazolone-5-propanoate  (cytosol)
   Genes: WP_091699330.1

13. Imidazolonepropionase (IZPN), EC 3.5.2.7
   H2O + 4-Imidazolone-5-propanoate => H+ + N-Formimidoyl-L-glutamate  (cytosol)
   Genes: WP_091699328.1

14. Formimidoylglutamase (FGLU), EC 3.5.3.8
   H+ + H2O + N-Formimidoyl-L-glutamate => L-Glutamate + Formamide  (cytosol)
   Genes: WP_091699323.1

Genes: WP_091694012.1, WP_091699323.1, WP_091699326.1, WP_091695726.1, WP_091694784.1, WP_091694942.1, WP_091695487.1, WP_091694007.1, WP_091694938.1, WP_091699328.1, WP_091697085.1, WP_091694016.1, WP_091694932.1, WP_091698055.1, WP_091699330.1